Target: Zfp42
Organism: Rattus norvegicus (translated from human by orthology)
Identifier: A0A8I6ATC5

Regulation collected from pathway and interaction resources:
1. Rlim inhibits Zfp42 [SIGNOR; PMID 22596162]
2. B0BMU5 induces transcription of Zfp42 [ExTRI, NTNU.Curated, Pavlidis2021, SIGNOR, TRRUST, DoRothEA confidence D; PMID 16714766, 17068183, 7945330, 9528758]
3. Zfp42 induces transcription of Zfp42 [ExTRI, NTNU.Curated, TFactS, DoRothEA confidence D; PMID 16714766, 20232320, 9528758]
4. A6ILF7 induces transcription of Zfp42 [ExTRI, GEREDB, NTNU.Curated; PMID 16714766, 20232320]
5. Pou2f1 induces transcription of Zfp42 [ExTRI, NTNU.Curated, Pavlidis2021; PMID 7945330, 9528758]
6. A6IHU9 induces transcription of Zfp42 [ExTRI, NTNU.Curated; PMID 16714766]
7. Pou3f1 induces transcription of Zfp42 [ExTRI, NTNU.Curated; PMID 9528758]
8. Yy1 induces transcription of Zfp42 [ExTRI, GEREDB, NTNU.Curated, TFactS, DoRothEA confidence D; PMID 20232320]